Thiamine metabolism - Falco rusticolus (gyrfalcon)
KEGG pathway frs00730
Organism: Falco rusticolus (gyrfalcon) (Eukaryotes > Animals > Birds > Falconiformes)
Genes are placed on KEGG's reference pathway by orthology. The organism may not use every step.
Only part of this genome's gene assignments is listed here.
Class: Metabolism > Metabolism of cofactors and vitamins

## Reactions
  Thiamine => Thiamin diphosphate. ATP + Thiamine <=> AMP + Thiamin diphosphate (R00619, EC 2.7.6.2). Catalysed by thiamine pyrophosphokinase: TPK1 (119146854).
  [Enzyme]-cysteine + L-Cysteine => [Enzyme]-S-sulfanylcysteine. [Enzyme]-cysteine + L-Cysteine <=> [Enzyme]-S-sulfanylcysteine + L-Alanine (R07460, EC 2.8.1.7). Catalysed by cysteine desulfurase: NFS1 (119154237).
